L-glutamate biosynthesis IV

Organism: Glycine max
Source: SoyCyc table of 20230103 (computationally predicted pathway/genome database)

Steps:
1. L-glutamine + 2-oxoglutarate + NADH + H+ => 2 L-glutamate + NAD+ (EC 1.4.1.14; GLUTAMATE-SYNTHASE-NADH-RXN)
   enzyme: glutamate synthase, encoded by Glyma.19G065600, Glyma.06G127400, Glyma.14G162300, Glyma.08G269200, Glyma.04G236900

Genes (5): Glyma.19G065600, Glyma.06G127400, Glyma.14G162300, Glyma.08G269200, Glyma.04G236900

Identifier: GLUGLNSYN-PWY
Synonyms: L-glutamate biosynthesis from L-glutamine
Pathway class: L-glutamate Biosynthesis
Part of: ammonia assimilation cycle I
Linked pathways: L-glutamine -> L-glutamine biosynthesis I
Evidence in the reference record: author statement, computational

Summary (from the reference record of this pathway):
Glutamate synthase (glutamine-oxoglutarate aminotransferase, GOGAT) is an important enzyme involved in ammonia (nitrogen) assimilation. Arabidopsis, like many other plants, has both NADH-dependent and Ferredoxin-dependent GOGAT (Fd-GOGAT). The ferredoxin-dependent GOGAT is the predominant form found in Arabidopsis (glutamate biosynthesis V).
